Fe-Mo cofactor biosynthesis in Bradyrhizobium shewense

Class: Cofactor biosynthesis. Proteins placed by automatic annotation (unreviewed entries).

Other members. Genes: GA0061098_1005247 (A0A1C3VTL8), GA0061098_1005248 (A0A1C3VTM8), GA0061098_1005261 (A0A1C3VUC6)
